Histidine metabolism in Campylobacter lari RM2100
Subsystem of AGORA2 Campylobacter lari RM2100, a genome-scale metabolic model of Campylobacter lari RM2100, version 2.01. It holds 12 reactions and 10 genes.

- ATP + 5-Phospho-alpha-D-ribose 1-diphosphate → Diphosphate + 1-(5-Phosphoribosyl)-ATP in the cytosol. ATP phosphoribosyltransferase (EC 2.4.2.17), encoded by 306263.5.97_1.peg.
- Water + 1-(5-Phosphoribosyl)-ATP → proton + Diphosphate + 1-(5-Phosphoribosyl)-AMP in the cytosol. phosphoribosyl-ATP pyrophosphatase (EC 3.6.1.31), encoded by 306263.5.104_5_4.peg.
- Water + 1-(5-Phosphoribosyl)-AMP → 1-(5-Phosphoribosyl)-5-[(5-phosphoribosylamino)methylideneamino]imidazole-4-carboxamide in the cytosol. phosphoribosyl-AMP cyclohydrolase (EC 3.5.4.19), encoded by 306263.5.104_5_4.peg.
- 1-(5-Phosphoribosyl)-5-[(5-phosphoribosylamino)methylideneamino]imidazole-4-carboxamide ⇌ 5-[(5-phospho-1-deoxyribulos-1-ylamino)methylideneamino]-1-(5-phosphoribosyl)imidazole-4-carboxamide in the cytosol. 1-(5-phosphoribosyl)-5-[(5-phosphoribosylamino)methylideneamino)imidazole-4-carboxamide isomerase (EC 5.3.1.16), encoded by 306263.5.102_6.peg.
- L-glutamine + 5-[(5-phospho-1-deoxyribulos-1-ylamino)methylideneamino]-1-(5-phosphoribosyl)imidazole-4-carboxamide → 5-Amino-1-(5-Phospho-D-ribosyl)imidazole-4-carboxamide + D-erythro-1-(Imidazol-4-yl)glycerol 3-phosphate + L-glutamate + proton in the cytosol. Imidazole-glycerol-3-phosphate synthase (EC 2.4.2.-), encoded by 306263.5.101_7.peg or 306263.5.1313_7.peg.
- D-erythro-1-(Imidazol-4-yl)glycerol 3-phosphate → Water + 3-(Imidazol-4-yl)-2-oxopropyl phosphate in the cytosol. imidazoleglycerol-phosphate dehydratase (EC 4.2.1.19), encoded by 306263.5.99_11_8.peg.
- 2-Oxoglutarate + L-Histidinol phosphate ⇌ L-glutamate + 3-(Imidazol-4-yl)-2-oxopropyl phosphate in the cytosol. Histidinol-phosphate aminotransferase (EC 2.6.1.9), encoded by 306263.5.1345_9.peg.
- N-Formimidoyl-L-glutamate + Water + proton → Formamide + L-glutamate in the cytosol. formimidoylglutamase (EC 3.5.3.8), encoded by g.726.peg.1239.
- Water + L-Histidinol phosphate → L-Histidinol + hydrogenphosphate in the cytosol. histidinol-phosphatase (EC 3.1.3.15), encoded by 306263.5.99_11_8.peg.
- Water + L-Histidinol + 2 Nicotinamide adenine dinucleotide → 3 proton + L-histidine + 2 Nicotinamide adenine dinucleotide - reduced in the cytosol. histidinol dehydrogenase (EC 1.1.1.23), encoded by 306263.5.98_15.peg.
- L-Histidinol + Nicotinamide adenine dinucleotide ⇌ proton + L-Histidinal + Nicotinamide adenine dinucleotide - reduced in the cytosol. L-histidinol:NAD+ oxidoreductase, encoded by g.726.peg.1005 or g.726.peg.1005.
- Water + L-Histidinal + Nicotinamide adenine dinucleotide → 2 proton + L-histidine + Nicotinamide adenine dinucleotide - reduced in the cytosol. L-histidinal:NAD+ oxidoreductase, encoded by g.726.peg.1005 or g.726.peg.1005.

Genes: 306263.5.97_1.peg, g.726.peg.1239, 306263.5.98_15.peg, g.726.peg.1005, 306263.5.99_11_8.peg, 306263.5.1345_9.peg, 306263.5.101_7.peg, 306263.5.1313_7.peg, 306263.5.104_5_4.peg, 306263.5.102_6.peg